# RNA processing > RNA modification > tRNA maturation > tRNA methylation > TRM9-TRM112 tRNA uridine-methyltransferase complex > component TRM9

Organism: Physcomitrium patens
Source: MapMan bin assignment (MapMan store resource 542)

Genes assigned to this bin (1):
- pp3c8_16200v3.1

Identifier: 16.2.4.12.4.1
Parent bin: RNA processing > RNA modification > tRNA maturation > tRNA methylation > TRM9-TRM112 tRNA uridine-methyltransferase complex
